Phenylalanine metabolism in Nitratireductor soli ZZ 1
Subsystem of EMBL GEMs Nitratireductor soli ZZ 1, a genome-scale metabolic model of Nitratireductor soli ZZ 1. It holds 3 reactions and 7 genes.
The model file names no subsystems; reactions are grouped by the subsystem or pathway that their identifiers have in BiGG, VMH, KEGG or MetaCyc, so a group may be only a fragment of its pathway.

reaction | equation | compartment | EC | gene rule | PMID
PHACOAOR: Phenylacetyl-CoA oxygenase/reductase | H2 + O2 + Phenylacetyl-CoA -> 1,2-Dihydroxy-1,2-dihydrophenylacetyl-CoA | cytosol | - | (WP_048648100.1 and WP_048648101.1 and WP_048648103.1 and WP_082143876.1 and WP_082143877.1) or (WP_048648100.1 and WP_048648101.1 and WP_048648103.1 and WP_082143876.1 and WP_087587160.1) | -
PHYCBOXL: L-Phenylalanine carboxy-lyase | H+ + L-Phenylalanine -> CO2 + Phenethylamine | cytosol | 4.1.1.53 | - | -
PEAMNO: Phenethylamine oxidase | H2O + O2 + Phenethylamine -> Hydrogen peroxide + Ammonium + Phenylacetaldehyde | cytosol | 1.4.3.6 | WP_048646936.1 | -

Genes: WP_048646936.1, WP_048648100.1, WP_048648101.1, WP_048648103.1, WP_082143876.1, WP_082143877.1, WP_087587160.1